Organism: Spinacia oleracea
Source: PlantRegMap
Method: promoter scan with the factor's binding motif, no further support

Genes with the motif in their promoter (1182):
Sp_137271z5250, Sp_040040_yenz, Sp_208781z15005, Sp_072871z2553, Sp_146070_psaz, Sp_055141z1996, Sp_190351z9607, Sp_049890_rmed, Sp_012481z623, Sp_119950_tgmh, Sp_065100_ujja, Sp_039040_kjyp, Sp_017280_rjto, Sp_075801z2665, Sp_093000_txsh, Sp_168720_jfsm, Sp_029211z1089, Sp_118161z4504, Sp_132361z5048, Sp_210980_ztrr, Sp_181630_erfd, Sp_082170_noen, Sp_058200_egwi, Sp_027570_gwjx, Sp_063000_xapr,
Sp_135921z5180, Sp_002340_mxzq, Sp_211691z17658, Sp_127681z4859, Sp_119390_icro, Sp_068580_yppm, Sp_189050_fzxi, Sp_056620_kdnk, Sp_110200_fdeh, Sp_193031z9947, Sp_158540_isam, Sp_159790_wkoi, Sp_077510_qefy, Sp_034220_totz, Sp_106991z3873, Sp_192280_yksy, Sp_151370_yscj, Sp_127380_crij, Sp_174210_ohmh, Sp_190571z9662, Sp_049050_qzet, Sp_101080_hakd, Sp_122070_ecfu, Sp_052511z1904, Sp_043230_qame,
Sp_020140_rwax, Sp_135001z5150, Sp_189421z9413, Sp_053451z1939, Sp_022250_zess, Sp_152850_gaix, Sp_094160_kfsk, Sp_095430_doog, Sp_014010_zedz, Sp_206771z12112, Sp_075310_opmu, Sp_108191z4008, Sp_150020_pmzx, Sp_151930_cxhe, Sp_008000_cufa, Sp_145251z5631, Sp_000241z9, Sp_179550_qpma, Sp_049491z1808, Sp_162770_hxeq, Sp_039160_anky, Sp_068070_suto, Sp_167530_sumx, Sp_140011z5366, Sp_131420_idjp,
Sp_008430_echm, Sp_062960_pece, Sp_014490_aifc, Sp_107420_hdnm, Sp_000420_rxsx, Sp_208851z15278, Sp_193980_nfkd, Sp_200040_dnti, Sp_079190_rnwe, Sp_060410_xcyt, Sp_045300_rgzh, Sp_180300_cyek, Sp_035970_gjpq, Sp_017030_qigq, Sp_103290_pawi, Sp_183250_icax, Sp_072751z2542, Sp_072300_ytmm, Sp_122251z4639, Sp_117490_wiii, Sp_174470_aqkj, Sp_162090_wpom, Sp_016400_ayfp, Sp_009160_fttf, Sp_026421z1014,
Sp_036020_cpij, Sp_173370_ufue, Sp_084330_xwac, Sp_018191z793, Sp_155800_psps, Sp_037180_rmdo, Sp_108700_qnie, Sp_068930_ucyq, Sp_105250_jham, Sp_188881z9340, Sp_167260_cmpi, Sp_137430_tzeo, Sp_212690_gsoc, Sp_207730_ewyk, Sp_136440_rsya, Sp_208351z13732, Sp_045590_qdat, Sp_062990_kkia, Sp_047880_dnpn, Sp_133210_oeyz, Sp_050740_fgdz, Sp_002981z103, Sp_099670_emqw, Sp_054721z1988, Sp_109300_tfrp,
Sp_062080_phky, Sp_055620_kwhr, Sp_074631z2597, Sp_168420_jnjr, Sp_128410_rruj, Sp_008610_ofhf, Sp_149361z5863, Sp_030510_hsxt, Sp_019400_nmdz, Sp_149080_zjue, Sp_083580_wphh, Sp_162250_ntca, Sp_144270_unkd, Sp_101730_uuss, Sp_098190_qeft, Sp_011570_rfcq, Sp_163811z6787, Sp_179790_koyn, Sp_199581z10846, Sp_198590_iofk, Sp_131430_wjyw, Sp_171811z7675, Sp_204201z11707, Sp_209921z16693, Sp_213211z18107,
Sp_071240_odew, Sp_191420_fhdo, Sp_047360_tkhp, Sp_146640_yyms, Sp_120980_noqz, Sp_022600_xpwu, Sp_052890_pnjo, Sp_210951z17323, Sp_001570_rfup, Sp_040700_fexz, Sp_113620_pasq, Sp_036820_cgmx, Sp_068071z2381, Sp_181330_hpcy, Sp_114970_osyf, Sp_124880_oqto, Sp_084090_posh, Sp_052960_tidn, Sp_072260_mtgy, Sp_209101z15774, Sp_208781z15059, Sp_197970_duek, Sp_135611z5167, Sp_169120_oupg, Sp_057520_nofo,
Sp_089711z3154, Sp_032771z1182, Sp_035321z1361, Sp_199581z10845, Sp_146840_wphg, Sp_050130_nikk, Sp_049700_rysj, Sp_185400_tchf, Sp_209841z16627, Sp_100250_weix, Sp_070180_ifkz, Sp_097001z3484, Sp_181350_rqyg, Sp_206770_dgiw, Sp_058790_ijty, Sp_081590_mhhu, Sp_148720_onjm, Sp_164111z6851, Sp_197411z10496, Sp_111140_nmmz, Sp_153820_dqrm, Sp_010850_ckzq, Sp_199490_ehdm, Sp_085560_uzjr, Sp_131991z5034,
Sp_208781z15038, Sp_050050_khwe, Sp_208491z14141, Sp_092611z3308, Sp_011460_fqgp, Sp_125690_dmoo, Sp_180080_yzgg, Sp_164600_ryjc, Sp_142380_haxk, Sp_048250_sgmx, Sp_028320_hmpg, Sp_103931z3769, Sp_140041z5371, Sp_134950_rkdg, Sp_009770_perr, Sp_087550_arin, Sp_212730_sxox, Sp_062140_ydya, Sp_037690_ahoz, Sp_086851z3083, Sp_183171z8647, Sp_000890_fppr, Sp_116541z4438, Sp_090340_jwhp, Sp_032120_jwtg,
Sp_008621z492, Sp_099460_igiq, Sp_123950_hmts, Sp_061330_cpis, Sp_192260_pwfw, Sp_054150_nkzk, Sp_139030_aoua, Sp_050420_fznf, Sp_082030_kwei, Sp_181700_zpcp, Sp_204040_aicp, Sp_155270_iufk, Sp_007880_ipex, Sp_009691z508, Sp_152330_cseg, Sp_156170_aufz, Sp_179420_engu, Sp_048160_pwws, Sp_051010_mxqy, Sp_051270_ecyp, Sp_096660_zcri, Sp_165160_xjwe, Sp_154120_ugji, Sp_134050_cxax, Sp_150450_mggf,
Sp_159940_dntd, Sp_179950_yzxh, Sp_138700_rzmf, Sp_023060_kwxi, Sp_164471z6981, Sp_137450_xngw, Sp_150490_ikti, Sp_027010_unit, Sp_073050_wijn, Sp_157851z6412, Sp_164060_uses, Sp_103150_rsqr, Sp_027730_rnzu, Sp_029050_ihfa, Sp_193080_qfpo, Sp_153800_moaq, Sp_098620_uwzj, Sp_161380_garq, Sp_019290_gsnz, Sp_165340_rkso, Sp_192720_qtfp, Sp_023100_dxyr, Sp_066980_wxer, Sp_161880_ufpa, Sp_111700_hsfx,
Sp_162750_qchk, Sp_060850_qrce, Sp_136300_skea, Sp_039161z1477, Sp_196810_hqrx, Sp_103810_nkou, Sp_088100_gseq, Sp_073871z2579, Sp_040350_wdny, Sp_014850_kuwq, Sp_173660_qmsp, Sp_101580_jzsj, Sp_031080_ptfx, Sp_015591z721, Sp_069340_xtnk, Sp_124680_kyfp, Sp_143310_xark, Sp_012371z614, Sp_069700_czqi, Sp_065991z2330, Sp_110670_ausc, Sp_171700_xfph, Sp_118210_htgx, Sp_148790_wmfe, Sp_089680_dkut,
Sp_096781z3462, Sp_063110_xnqj, Sp_153080_gyhc, Sp_133420_pzmy, Sp_145411z5639, Sp_055440_soxn, Sp_093170_gpcm, Sp_007700_hjnd, Sp_182910_epms, Sp_184601z8913, Sp_127820_grah, Sp_189381z9409, Sp_195580_iojf, Sp_094580_jqqu, Sp_085620_usho, Sp_090980_fpms, Sp_062261z2214, Sp_043871z1667, Sp_015180_ywaq, Sp_164801z7056, Sp_094670_dxcq, Sp_116280_xqyy, Sp_083690_srsh, Sp_006780_fhdx, Sp_145260_zxqt,
Sp_127640_nojn, Sp_044830_weky, Sp_149991z5897, Sp_155760_pggp, Sp_038990_zhnk, Sp_048760_gwuq, Sp_155130_gcco, Sp_121900_caha, Sp_133970_tftm, Sp_000660_utjf, Sp_065940_wrmd, Sp_030251z1122, Sp_153790_djas, Sp_104860_zqyq, Sp_120180_kwfx, Sp_079700_rigm, Sp_047860_jtik, Sp_015270_ingn, Sp_095821z3427, Sp_153090_pzof, Sp_072850_mxpc, Sp_060440_ipmt, Sp_018110_xsfc, Sp_148960_aqmq, Sp_214920_sxec,
Sp_172251z7702, Sp_072871z2552, Sp_108850_fmsw, Sp_034140_zmsw, Sp_016130_tpsi, Sp_148940_zkrh, Sp_129831z4941, Sp_143381z5535, Sp_066501z2349, Sp_202870_yocq, Sp_072520_diuj, Sp_203220_nxuw, Sp_208781z14967, Sp_206260_iixc, Sp_012810_shnr, Sp_048500_gnkg, Sp_176270_yjgx, Sp_058601z2119, Sp_203990_uedr, Sp_213450_dtnt, Sp_136170_sfye, Sp_074000_sfue, Sp_215780_qcko, Sp_131741z5022, Sp_136490_axur,
Sp_178401z8147, Sp_207501z12181, Sp_068300_djyy, Sp_066820_hfyz, Sp_211051z17374, Sp_076100_chnz, Sp_174640_ndyj, Sp_044370_ewgi, Sp_210100_srge, Sp_157520_qicq, Sp_094940_kpiw, Sp_199130_jmta, Sp_191770_rogk, Sp_211051z17375, Sp_062720_ongm, Sp_092480_kjxr, Sp_030870_hojp, Sp_148351z5782, Sp_185340_okhz, Sp_210330_znqm, Sp_174400_uesu, Sp_208571z14310, Sp_183611z8717, Sp_214841z18450, Sp_162120_sgrk,
Sp_007480_shro, Sp_148520_mrgi, Sp_043680_jjwy, Sp_129420_mqcj, Sp_211600_rjtp, Sp_122960_mqcz, Sp_178720_yexn, Sp_054830_drmc, Sp_051491z1875, Sp_009150_reaj, Sp_130010_hgyk, Sp_012620_rwcq, Sp_021760_hkng, Sp_106920_negq, Sp_085380_qrnz, Sp_076151z2674, Sp_086660_qgdm, Sp_052530_udii, Sp_127850_qquk, Sp_060910_shki, Sp_174820_kxmh, Sp_094501z3383, Sp_007120_icue, Sp_097650_cyaa, Sp_029070_yqfg,
Sp_128360_zxwg, Sp_048141z1769, Sp_183131z8603, Sp_187771z9170, Sp_073430_uuws, Sp_034520_zssd, Sp_069380_grqa, Sp_081230_shmg, Sp_087520_kric, Sp_095790_zxut, Sp_093730_qcpi, Sp_151360_oxyj, Sp_018210_keiw, Sp_144341z5584, Sp_169470_sfrd, Sp_128160_nrqt, Sp_057090_soxs, Sp_132010_acmp, Sp_033160_qzoc, Sp_096280_ggpn, Sp_173790_szay, Sp_128971z4903, Sp_172710_fqon, Sp_108860_mzcf, Sp_198180_tuce,
Sp_140600_eqih, Sp_200771z11030, Sp_208551z14264, Sp_132860_uacr, Sp_164791z7036, Sp_042930_kryi, Sp_043090_rtio, Sp_047380_otap, Sp_029790_yocj, Sp_182511z8536, Sp_064170_aizt, Sp_022670_ycom, Sp_034030_jkzp, Sp_052850_xswx, Sp_056610_yffq, Sp_013000_rhjc, Sp_178240_uwko, Sp_117840_nina, Sp_112580_wmmk, Sp_210271z16873, Sp_067220_xiyp, Sp_210521z17128, Sp_176751z8056, Sp_057131z2058, Sp_087670_pyci,
Sp_090200_xzxu, Sp_058870_cadj, Sp_037700_fpmo, Sp_047840_szoo, Sp_216660_hgtd, Sp_210651z17239, Sp_174110_ahnz, Sp_156460_qsmx, Sp_052240_mtuy, Sp_160010_fmmg, Sp_161700_gfoh, Sp_096010_adgg, Sp_208581z14452, Sp_044700_mchr, Sp_130500_pqnj, Sp_097661z3506, Sp_029320_zxwd, Sp_150050_fema, Sp_141711z5457, Sp_070640_izrr, Sp_056500_amqm, Sp_198230_yrna, Sp_004520_jagg, Sp_180190_wwyy, Sp_171790_arxe,
Sp_082280_yzrf, Sp_059390_kjee, Sp_090280_dwsi, Sp_064580_nfhh, Sp_084320_cqpj, Sp_054750_hojh, Sp_183420_sduu, Sp_154240_xkhk, Sp_019790_kjgj, Sp_044520_awxu, Sp_070000_tqta, Sp_198360_rqqd, Sp_071901z2510, Sp_027130_ogme, Sp_065391z2315, Sp_011840_ktxe, Sp_036370_aqei, Sp_026751z1027, Sp_109970_whmi, Sp_066200_rden, Sp_086701z3074, Sp_039720_wfph, Sp_203671z11604, Sp_104700_fsgq, Sp_111200_ptow,
Sp_125111z4731, Sp_079590_uezq, Sp_092300_rjuz, Sp_117140_kwfo, Sp_064950_ufaw, Sp_198350_oyim, Sp_209101z15773, Sp_062261z2212, Sp_147371z5743, Sp_189360_wzkj, Sp_078081z2704, Sp_113960_ejjk, Sp_050060_angp, Sp_087360_wgrz, Sp_062380_egqt, Sp_074760_mutx, Sp_187420_gdhm, Sp_032250_jfau, Sp_141450_puti, Sp_127450_axxz, Sp_207811z12253, Sp_072851z2547, Sp_162371z6693, Sp_208020_nnpz, Sp_003800_wscm,
Sp_108340_jxiz, Sp_020610_wxex, Sp_166580_yhpd, Sp_004830_ztkr, Sp_127180_pxer, Sp_166350_ykft, Sp_117771z4481, Sp_125500_ttjq, Sp_137400_psea, Sp_209611z16376, Sp_169560_owjs, Sp_201720_cdry, Sp_095070_jfsw, Sp_026840_mryz, Sp_071531z2489, Sp_215500_fakg, Sp_186020_wpio, Sp_123740_mecd, Sp_021800_rzmx, Sp_019490_aoeg, Sp_061871z2205, Sp_143660_dowf, Sp_216820_dcms, Sp_025540_jfmu, Sp_084240_syfo,
Sp_103341z3746, Sp_002881z94, Sp_119500_itai, Sp_208121z12907, Sp_146690_wwzo, Sp_128670_kjds, Sp_011170_qwsr, Sp_115010_emih, Sp_070610_wnmy, Sp_101771z3687, Sp_051061z1857, Sp_098331z3537, Sp_072800_idme, Sp_093560_judi, Sp_120671z4593, Sp_193870_cpdp, Sp_133780_zprp, Sp_046740_fsze, Sp_212970_ufzw, Sp_115870_eusp, Sp_115050_csnj, Sp_165961z7229, Sp_186980_fqwp, Sp_208851z15294, Sp_202521z11219,
Sp_174951z7938, Sp_029800_dfxc, Sp_133261z5082, Sp_138350_ysim, Sp_217000_utjp, Sp_028240_stod, Sp_095300_wfgc, Sp_077030_crpg, Sp_056630_gguz, Sp_209481z16260, Sp_119190_ukgr, Sp_131281z5004, Sp_151341z5950, Sp_047310_axgx, Sp_200330_jcdk, Sp_044521z1678, Sp_097490_kspo, Sp_061871z2207, Sp_016800_ixyk, Sp_052740_quys, Sp_101090_esaj, Sp_074110_ozwj, Sp_201110_zsnk, Sp_152320_rcxx, Sp_055690_yqyo,
Sp_004820_dfma, Sp_051740_mpqu, Sp_062680_nugw, Sp_092130_xgsf, Sp_193090_uzrj, Sp_209751z16513, Sp_093031z3325, Sp_034330_kmju, Sp_017090_iorc, Sp_149411z5865, Sp_096551z3453, Sp_046690_sjiw, Sp_145700_fojy, Sp_076770_zamc, Sp_172660_otxr, Sp_107650_dtsj, Sp_127880_hwdi, Sp_002790_ktjc, Sp_101290_krrt, Sp_003350_jpao, Sp_092060_ukro, Sp_073100_mtog, Sp_032260_upcc, Sp_099450_wrnx, Sp_114760_ghhw,
Sp_093060_xugf, Sp_203531z11595, Sp_085480_fpin, Sp_152120_rkcg, Sp_211751z17686, Sp_044760_qkyg, Sp_027230_xpxw, Sp_016290_hnar, Sp_109320_qydu, Sp_143250_cxxd, Sp_099880_gegk, Sp_163900_zkoj, Sp_192140_cspe, Sp_035940_krmp, Sp_209171z15846, Sp_139971z5362, Sp_190790_iwzt, Sp_068211z2384, Sp_075650_ojdr, Sp_113640_ront, Sp_109990_stww, Sp_098440_zepn, Sp_197700_ghsd, Sp_125460_npsx, Sp_093790_ncxm,
Sp_032300_tfrj, Sp_046820_oeoa, Sp_019600_fzck, Sp_130320_qsxy, Sp_036560_euje, Sp_205500_koma, Sp_187200_zfmf, Sp_122611z4658, Sp_186141z9019, Sp_051471z1873, Sp_095150_dupf, Sp_121970_ayaw, Sp_018090_ktzz, Sp_041350_tsni, Sp_084870_wsxd, Sp_012391z617, Sp_187000_adew, Sp_064180_omkr, Sp_007170_wwxe, Sp_084620_wiim, Sp_209421z16232, Sp_137790_ytag, Sp_201640_irpk, Sp_169960_pamq, Sp_023150_jmtw,
Sp_054000_qwps, Sp_209421z16231, Sp_112070_octw, Sp_070161z2441, Sp_204710_rzws, Sp_004940_qzfz, Sp_152800_ucqn, Sp_108300_ggyc, Sp_135570_aqht, Sp_129441z4928, Sp_043161z1639, Sp_019010_gena, Sp_052760_aaox, Sp_173940_oany, Sp_010791z559, Sp_127091z4823, Sp_070070_xooc, Sp_019520_fxdw, Sp_189870_akrj, Sp_147990_ianc, Sp_173950_jaiq, Sp_008970_jxqt, Sp_150140_ycnd, Sp_060220_wmeo, Sp_029051z1080,
Sp_121580_rcnp, Sp_212141z17842, Sp_050191z1824, Sp_144700_mjsr, Sp_091820_hync, Sp_076401z2675, Sp_018490_cpmy, Sp_059220_tmsm, Sp_177160_edou, Sp_050480_pozw, Sp_187171z9137, Sp_169830_uzof, Sp_090460_pfyf, Sp_112970_woow, Sp_106840_iftm, Sp_017230_urmr, Sp_122371z4647, Sp_086680_yord, Sp_160440_ywpg, Sp_006940_gape, Sp_122230_wuut, Sp_137280_acgk, Sp_008470_cmeg, Sp_116990_xiqm, Sp_032730_jqrg,
Sp_004571z157, Sp_046600_fruk, Sp_043800_tkot, Sp_079520_akzi, Sp_208840_zane, Sp_164570_kjmn, Sp_151790_tfow, Sp_118510_qgge, Sp_134530_wxzr, Sp_204330_xacx, Sp_113700_suxh, Sp_084581z2994, Sp_120401z4580, Sp_169130_kiru, Sp_181560_xpxz, Sp_127881z4869, Sp_001530_agau, Sp_187171z9138, Sp_013830_dyop, Sp_168350_ewuf, Sp_041450_uuzu, Sp_026311z1012, Sp_139650_ipis, Sp_053380_hqso, Sp_036630_asdp,
Sp_152070_hdcz, Sp_087070_jozj, Sp_166881z7284, Sp_099240_kidr, Sp_140360_siqu, Sp_164740_shaj, Sp_021080_eosg, Sp_026390_chkz, Sp_166800_ssoa, Sp_103840_xgfa, Sp_007090_woey, Sp_107030_qzia, Sp_106740_wnas, Sp_063620_mmdt, Sp_181920_cpoc, Sp_069480_wmou, Sp_113471z4312, Sp_111021z4155, Sp_021491z880, Sp_035080_ryzw, Sp_139910_phrk, Sp_144630_yrui, Sp_156810_crxn, Sp_155300_pdox, Sp_049321z1802,
Sp_116860_qxtx, Sp_046410_dkjz, Sp_116720_qcdm, Sp_001460_fxpa, Sp_110431z4114, Sp_209101z15782, Sp_045840_sneg, Sp_042170_fcwk, Sp_015680_zzne, Sp_209331z16151, Sp_194460_txxe, Sp_067750_fypg, Sp_078550_ymhf, Sp_155250_iays, Sp_192500_nzmu, Sp_023030_jcto, Sp_000521z20, Sp_163811z6820, Sp_153001z6040, Sp_193860_qyts, Sp_008840_kejm, Sp_112571z4259, Sp_092810_xzom, Sp_009860_gype, Sp_025760_tqtq,
Sp_162060_rzcu, Sp_164210_eaoe, Sp_129030_mmca, Sp_164601z6988, Sp_193741z9992, Sp_129020_adxf, Sp_001240_guga, Sp_126320_yfkn, Sp_021491z879, Sp_131921z5031, Sp_128320_zwgd, Sp_208191z13119, Sp_138240_tzkx, Sp_073730_xcoe, Sp_194560_dtxi, Sp_127150_xmze, Sp_200220_facd, Sp_146410_qhmq, Sp_176241z8025, Sp_155050_swde, Sp_032110_fpso, Sp_030271z1123, Sp_076180_euck, Sp_212021z17808, Sp_104921z3801,
Sp_182460_qcwm, Sp_098430_xjog, Sp_154100_ofhp, Sp_055150_qdok, Sp_057970_mrqh, Sp_200420_azhy, Sp_125760_aumf, Sp_187241z9146, Sp_027841z1049, Sp_115680_xyjw, Sp_030681z1140, Sp_078040_jyde, Sp_044390_ieko, Sp_035671z1376, Sp_051420_tmik, Sp_050800_dhra, Sp_211571z17614, Sp_156320_ooez, Sp_020600_stmi, Sp_034020_nwzq, Sp_024950_ekfk, Sp_058310_drrk, Sp_113990_pmda, Sp_187790_tjdp, Sp_111950_scfq,
Sp_094020_ntig, Sp_187170_zugk, Sp_208541z14240, Sp_160570_uxgf, Sp_028070_cmss, Sp_136190_nrfy, Sp_034660_fkkt, Sp_145480_mmjx, Sp_116420_qnkp, Sp_152830_nwyi, Sp_033450_cdxt, Sp_169180_xgum, Sp_057830_znmu, Sp_014160_pyrf, Sp_062711z2230, Sp_199210_hxau, Sp_112240_edud, Sp_131830_aiif, Sp_092750_jhtq, Sp_039110_qhjf, Sp_115920_orym, Sp_211800_urnc, Sp_129080_kuuo, Sp_188960_xfmc, Sp_182871z8555,
Sp_033710_qqom, Sp_170300_mfry, Sp_050820_suup, Sp_098050_cexi, Sp_132790_ckrd, Sp_187941z9186, Sp_079510_txsc, Sp_190970_artn, Sp_119801z4563, Sp_136310_kxkq, Sp_033480_muuw, Sp_105570_ztwc, Sp_139811z5343, Sp_143880_siin, Sp_093860_smfz, Sp_087330_itzy, Sp_011790_cung, Sp_201700_txtk, Sp_009090_odrc, Sp_118951z4519, Sp_086260_dsgf, Sp_017550_jpcc, Sp_110630_ecew, Sp_087040_qeaj, Sp_210320_qxrx,
Sp_099910_eupg, Sp_083970_hthw, Sp_109571z4080, Sp_169430_giut, Sp_019440_pykr, Sp_001630_afnj, Sp_036521z1411, Sp_104100_dxkn, Sp_193730_jdhh, Sp_168990_upxz, Sp_117080_duzf, Sp_167130_aikk, Sp_156990_fuqn, Sp_006630_cksu, Sp_013260_kgki, Sp_023951z941, Sp_094240_ohfe, Sp_106010_nkzp, Sp_079061z2739, Sp_068050_micz, Sp_039020_guqe, Sp_075591z2661, Sp_005050_qxtm, Sp_175620_rtig, Sp_085320_zfxr,
Sp_119101z4524, Sp_008511z482, Sp_093440_djco, Sp_086910_jkyn, Sp_107760_mfww, Sp_053991z1958, Sp_172270_hifc, Sp_018050_nmgn, Sp_210380_kyjk, Sp_052010_xfcd, Sp_044180_hdxy, Sp_143700_gryp, Sp_132920_xgfu, Sp_081440_qtjz, Sp_043721z1662, Sp_115970_uars, Sp_054381z1977, Sp_008880_tfmt, Sp_208951z15417, Sp_026680_gqfg, Sp_012270_rjum, Sp_049200_rggo, Sp_019250_yyrp, Sp_046980_mwoo, Sp_160090_wfni,
Sp_132290_iexy, Sp_062820_uoma, Sp_189970_ozfr, Sp_203780_fwft, Sp_187221z9144, Sp_212881z18071, Sp_024590_tkqx, Sp_202370_qord, Sp_064280_wxxj, Sp_174430_igyf, Sp_144970_jdke, Sp_033371z1201, Sp_012950_qkpc, Sp_190930_azxk, Sp_121620_ikwf, Sp_170520_mcco, Sp_172370_mrwj, Sp_110980_agia, Sp_150311z5915, Sp_049820_moiy, Sp_054081z1960, Sp_108660_oqtj, Sp_113950_ukgh, Sp_008501z480, Sp_088631z3131,
Sp_208850_iyxu, Sp_034690_pmoi, Sp_143030_jqaf, Sp_139130_aoyu, Sp_044921z1692, Sp_134010_sgxd, Sp_144050_izyd, Sp_082111z2896, Sp_006620_ysuo, Sp_125350_tjxn, Sp_080700_zefd, Sp_157340_oekn, Sp_151721z5974, Sp_184311z8903, Sp_019180_dnff, Sp_072651z2539, Sp_091410_aupx, Sp_115500_xqpu, Sp_075810_zwaf, Sp_165730_ghjf, Sp_096450_kzik, Sp_155640_mdro, Sp_102160_rstm, Sp_195870_tyko, Sp_143130_fnmq,
Sp_111021z4156, Sp_128660_fody, Sp_135890_jdtt, Sp_119940_douu, Sp_003550_szkm, Sp_209171z15845, Sp_012900_esyk, Sp_035180_cfxx, Sp_022920_cfot, Sp_014000_tkjs, Sp_058860_uzhz, Sp_142460_jrzz, Sp_010940_cwjz, Sp_192710_qtnn, Sp_077320_ynpx, Sp_165740_dmff, Sp_121750_satz, Sp_088410_tuyt, Sp_209101z15755, Sp_082450_sqhf, Sp_085070_aefk, Sp_151741z5978, Sp_094090_guao, Sp_000650_mghs, Sp_052551z1909,
Sp_000681z25, Sp_026330_jiqq, Sp_164791z7035, Sp_167190_cwrk, Sp_095750_pgrp, Sp_213120_jqcz, Sp_139000_hkit, Sp_157541z6395, Sp_191610_qrnh, Sp_009020_herf, Sp_066620_yfzp, Sp_210480_xiqr, Sp_030221z1121, Sp_100751z3642, Sp_164460_sjjt, Sp_149360_qnxu, Sp_069860_zqox, Sp_183840_quko, Sp_099170_cqzo, Sp_101930_cjnh, Sp_032480_nkaz, Sp_043160_hyyi, Sp_084150_wstt, Sp_145220_djep, Sp_165280_fcfw,
Sp_128510_roix, Sp_136481z5209, Sp_139660_rjuj, Sp_091630_umea, Sp_139730_gfkg, Sp_122010_trdf, Sp_183131z8604, Sp_047740_fhuf, Sp_109670_qfxh, Sp_195260_hefh, Sp_171990_afuo, Sp_062100_jgme, Sp_096530_pomt, Sp_160491z6606, Sp_129270_mtax, Sp_075640_kgnt, Sp_073630_ensw, Sp_176111z8015, Sp_108470_hhjh, Sp_119450_oaqq, Sp_182490_gyet, Sp_043711z1661, Sp_016070_igoa, Sp_068190_aoiq, Sp_191870_skch,
Sp_117880_adfp, Sp_088420_mxka, Sp_046290_rsyt, Sp_023380_jnpe, Sp_158590_ykrn, Sp_115750_oigj, Sp_049710_fnkg, Sp_035910_jynh, Sp_200400_yjea, Sp_110591z4122, Sp_153301z6050, Sp_078190_gsrg, Sp_146100_etpq, Sp_168801z7408, Sp_024990_omrn, Sp_056160_fjzn, Sp_041080_rmic, Sp_208571z14419, Sp_216910_hdfi, Sp_149840_kddk, Sp_043050_ymnt, Sp_030030_whfc, Sp_159890_uece, Sp_045910_xhpa, Sp_131680_kneq,
Sp_056520_fnjq, Sp_102700_fqtj, Sp_165640_huhp, Sp_126480_dmga, Sp_105171z3812, Sp_111170_ijcc, Sp_199290_efwp, Sp_029171z1083, Sp_000390_oduk, Sp_019211z828, Sp_206160_wins, Sp_173040_geww, Sp_004521z154, Sp_040871z1521, Sp_146921z5716, Sp_184740_ksfi, Sp_179320_sfxk, Sp_145010_hcpi, Sp_031420_jzfi, Sp_121510_wtea, Sp_018360_sjfj, Sp_188380_osmf, Sp_052381z1898, Sp_078590_xwso, Sp_014380_pjhe,
Sp_200450_kfpo, Sp_198750_exao, Sp_113941z4327, Sp_030970_xohc, Sp_116920_idhr, Sp_042520_xnnt, Sp_013750_fmcn, Sp_130250_ikux, Sp_011390_nocj, Sp_184390_aiqu, Sp_094680_xgto, Sp_073910_ttmu, Sp_033270_jhzc, Sp_190950_xqgh, Sp_109841z4085, Sp_068760_tkdd, Sp_139720_woqe, Sp_174540_pitr, Sp_205810_retq, Sp_108021z4001, Sp_211221z17407, Sp_020000_tejy, Sp_035390_xfuk, Sp_196890_gfof, Sp_113660_ymnm,
Sp_204411z11722, Sp_107981z3998, Sp_163811z6819, Sp_179560_rias, Sp_012160_nfxu, Sp_120640_cpwz, Sp_094130_mnsp

Regulon: Sp_107410_ucwr targets
